Solute transport > carrier-mediated transport > APC superfamily > APC family > cationic amino acid transporter (CAT)
Lotus japonicus, MapMan bin assignment (MapMan store resource 543)

Identifier: 24.2.3.5.2
Parent bin: Solute transport > carrier-mediated transport > APC superfamily > APC family

Genes assigned to this bin (11):
lotjagi1g1v0177900, lotjagi1g1v0497000, lotjagi1g1v0497100, lotjagi1g1v0647900, lotjagi1g1v0648000, lotjagi2g1v0061800, lotjagi2g1v0111600, lotjagi4g1v0194400, lotjagi4g1v0390300, lotjagi5g1v0343200, lotjagi6g1v0244700
